Selenocysteinyl-tRNA(Sec) biosynthesis in Erythrobacter mangrovi

Class: Aminoacyl-tRNA biosynthesis. Proteins placed by automatic annotation (unreviewed entries).

Sub-pathway: L-seryl-tRNA(Sec) from L-serine and tRNA(Sec)
Step 1 of 1: serine--tRNA ligase (EC 6.1.1.11). Genes: serS (HQR01_12040, A0A7D3XAT7)
  tRNA(Sec) + L-serine + ATP = L-seryl-tRNA(Sec) + AMP + diphosphate + H(+) [RHEA:42580]
  tRNA(Ser) + L-serine + ATP = L-seryl-tRNA(Ser) + AMP + diphosphate + H(+) [RHEA:12292]
